Carbohydrates and related molecules in Sanguibacter suarezii NBRC 16159
Subsystem of EMBL GEMs Sanguibacter suarezii NBRC 16159, a genome-scale metabolic model of Sanguibacter suarezii NBRC 16159. It holds 4 reactions and 3 genes.
The model file names no subsystems; reactions are grouped by the subsystem or pathway that their identifiers have in BiGG, VMH, KEGG or MetaCyc, so a group may be only a fragment of its pathway.

- L-Arabinose + H+ + NADPH <-> NADP+ + L Arabinitol in the cytosol. Arabinose reductase (EC 1.1.1.2, 1.1.1.21), encoded by WP_066460789.1.
- 2 Glyoxylate + H+ -> CO2 + 2 Hydroxy 3 oxopropanoate in the cytosol. Glyoxalate carboligase (EC 4.1.1.47), encoded by WP_066462031.1.
- (R)-Glycerate + NAD+ <-> H+ + NADH + 2 Hydroxy 3 oxopropanoate in the cytosol. 2 hydroxy 3 oxopropionate reductase  NAD (EC 1.1.1, 1.1.1.60), no gene assigned.
- 3 H2O + Alpha L Arabinan -> 3 L-Arabinose in the extracellular space. Alpha N arabinofuranosidase, encoded by WP_066461764.1.

Genes: WP_066460789.1, WP_066462031.1, WP_066461764.1